Phospholipid biosynthesis in Candidatus Tenderia electrophaga

Genome GCA_001447805.1 (Gammaproteobacteria); 7 of 8 orthologous groups present.

- PlsC, 1-acyl-sn-glycerol-3-phosphate acyltransferase (COG0204; EC 2.3.1.51): Tel_02465 (ALP52094.1, 244 aa), Tel_07355 (ALP52987.1, 725 aa), Tel_08840 (ALP53251.1, 645 aa), Tel_12825 (ALP53948.1, 897 aa)
  a 1-acyl-sn-glycero-3-phosphate + an acyl-CoA = a 1,2-diacyl-sn-glycero-3-phosphate + CoA
- CdsA, CDP-diglyceride synthetase (COG0575; EC 2.7.7.41): Tel_08050 (ALP53113.1, 276 aa)
  a 1,2-diacyl-sn-glycero-3-phosphate + CTP + H(+) = a CDP-1,2-diacyl-sn-glycerol + diphosphate
- Cls, Phosphatidylserine/phosphatidylglycerophosphate/cardiolipin synthase (COG1502; EC 2.7.8.8): Tel_01060 (ALP51839.1, 704 aa), Tel_04305 (ALP52427.1, 533 aa), Tel_11700 (ALP54848.1, 338 aa), Tel_14100 (ALP54178.1, 391 aa)
  a CDP-1,2-diacyl-sn-glycerol + L-serine = a 1,2-diacyl-sn-glycero-3-phospho-L-serine + CMP + H(+)
- Psd, Phosphatidylserine decarboxylase (COG0688; EC 4.1.1.65): Tel_12915 (ALP53964.1, 288 aa)
  a 1,2-diacyl-sn-glycero-3-phospho-L-serine + H(+) = a 1,2-diacyl-sn-glycero-3-phosphoethanolamine + CO2
- PgsA, Phosphatidylglycerophosphate synthase (COG0558; EC 2.7.8.5): Tel_04725 (ALP52507.1, 188 aa), Tel_08785 (ALP53242.1, 185 aa)
  a CDP-1,2-diacyl-sn-glycerol + sn-glycerol 3-phosphate = a 1,2-diacyl-sn-glycero-3-phospho-(1'-sn-glycero-3'-phosphate) + CMP + H(+)
- PgpA, Phosphatidylglycerophosphatase A (COG1267; EC 3.1.3.27): Tel_01215 (ALP54686.1, 162 aa)
  a 1,2-diacyl-sn-glycero-3-phospho-(1'-sn-glycero-3'-phosphate) + H2O = a 1,2-diacyl-sn-glycero-3-phospho-(1'-sn-glycerol) + phosphate
- PgpB, Membrane-associated phospholipid phosphatase (COG0671; EC 3.1.3.27): Tel_07705 (ALP53048.1, 175 aa), Tel_15540 (ALP54446.1, 672 aa)
  a 1,2-diacyl-sn-glycero-3-phospho-(1'-sn-glycero-3'-phosphate) + H2O = a 1,2-diacyl-sn-glycero-3-phospho-(1'-sn-glycerol) + phosphate
Not found in this genome: PlsB (COG2937)
